Steroid biosynthesis in Saccharomyces cerevisiae S288C (part 2 of 4)
Subsystem of ecModel (Yeast-Species-GEMs, ec_Saccharomyces_cerevisiae_GEM), a genome-scale metabolic model of Saccharomyces cerevisiae S288C. It holds 440 reactions and 26 genes.

reaction | equation | compartment | EC | gene rule | PMID
r_3264No2: TAG lipase (1-16:0, 2-16:1, 3-16:0), lipid particle (No2) | pmet_r_3264 [lipid particle] + 2.2584e-05 prot_P25641 [cytoplasm] -> H+ [lipid particle] + palmitate [lipid particle] + diglyceride (1-16:0, 2-16:1) [lipid particle] | several | - | ATG15 | -
r_3264No3: TAG lipase (1-16:0, 2-16:1, 3-16:0), lipid particle (No3) | 2.2584e-05 prot_P36165 [cytoplasm] + pmet_r_3264 [lipid particle] -> H+ [lipid particle] + palmitate [lipid particle] + diglyceride (1-16:0, 2-16:1) [lipid particle] | several | - | TGL4 | -
r_3264No4: TAG lipase (1-16:0, 2-16:1, 3-16:0), lipid particle (No4) | pmet_r_3264 [lipid particle] + 2.2584e-05 prot_P40308 [cytoplasm] -> H+ [lipid particle] + palmitate [lipid particle] + diglyceride (1-16:0, 2-16:1) [lipid particle] | several | - | TGL3 | -
r_3264No5: TAG lipase (1-16:0, 2-16:1, 3-16:0), lipid particle (No5) | 2.2584e-05 prot_Q12043 [cytoplasm] + pmet_r_3264 [lipid particle] -> H+ [lipid particle] + palmitate [lipid particle] + diglyceride (1-16:0, 2-16:1) [lipid particle] | several | - | TGL5 | -
arm_r_3265: TAG lipase (1-16:0, 2-16:1, 3-16:1), lipid particle (arm) | triglyceride (1-16:0, 2-16:1, 3-16:1) + H2O -> pmet_r_3265 | lipid particle | - | LDH1 or TGL4 or TGL3 or TGL5 | -
r_3265No1: TAG lipase (1-16:0, 2-16:1, 3-16:1), lipid particle (No1) | 2.2584e-05 prot_P38139 [cytoplasm] + pmet_r_3265 [lipid particle] -> H+ [lipid particle] + palmitoleate [lipid particle] + diglyceride (1-16:0, 2-16:1) [lipid particle] | several | - | LDH1 | -
r_3265No2: TAG lipase (1-16:0, 2-16:1, 3-16:1), lipid particle (No2) | 2.2584e-05 prot_P36165 [cytoplasm] + pmet_r_3265 [lipid particle] -> H+ [lipid particle] + palmitoleate [lipid particle] + diglyceride (1-16:0, 2-16:1) [lipid particle] | several | - | TGL4 | -
r_3265No3: TAG lipase (1-16:0, 2-16:1, 3-16:1), lipid particle (No3) | 2.2584e-05 prot_P40308 [cytoplasm] + pmet_r_3265 [lipid particle] -> H+ [lipid particle] + palmitoleate [lipid particle] + diglyceride (1-16:0, 2-16:1) [lipid particle] | several | - | TGL3 | -
r_3265No4: TAG lipase (1-16:0, 2-16:1, 3-16:1), lipid particle (No4) | 2.2584e-05 prot_Q12043 [cytoplasm] + pmet_r_3265 [lipid particle] -> H+ [lipid particle] + palmitoleate [lipid particle] + diglyceride (1-16:0, 2-16:1) [lipid particle] | several | - | TGL5 | -
arm_r_3266: TAG lipase (1-16:0, 2-16:1, 3-18:0), lipid particle (arm) | triglyceride (1-16:0, 2-16:1, 3-18:0) + H2O -> pmet_r_3266 | lipid particle | - | LDH1 or TGL4 or TGL3 or TGL5 | -
r_3266No1: TAG lipase (1-16:0, 2-16:1, 3-18:0), lipid particle (No1) | 2.2584e-05 prot_P38139 [cytoplasm] + pmet_r_3266 [lipid particle] -> H+ [lipid particle] + stearate [lipid particle] + diglyceride (1-16:0, 2-16:1) [lipid particle] | several | - | LDH1 | -
r_3266No2: TAG lipase (1-16:0, 2-16:1, 3-18:0), lipid particle (No2) | 2.2584e-05 prot_P36165 [cytoplasm] + pmet_r_3266 [lipid particle] -> H+ [lipid particle] + stearate [lipid particle] + diglyceride (1-16:0, 2-16:1) [lipid particle] | several | - | TGL4 | -
r_3266No3: TAG lipase (1-16:0, 2-16:1, 3-18:0), lipid particle (No3) | 2.2584e-05 prot_P40308 [cytoplasm] + pmet_r_3266 [lipid particle] -> H+ [lipid particle] + stearate [lipid particle] + diglyceride (1-16:0, 2-16:1) [lipid particle] | several | - | TGL3 | -
r_3266No4: TAG lipase (1-16:0, 2-16:1, 3-18:0), lipid particle (No4) | 2.2584e-05 prot_Q12043 [cytoplasm] + pmet_r_3266 [lipid particle] -> H+ [lipid particle] + stearate [lipid particle] + diglyceride (1-16:0, 2-16:1) [lipid particle] | several | - | TGL5 | -
arm_r_3267: TAG lipase (1-16:0, 2-16:1, 3-18:1), lipid particle (arm) | triglyceride (1-16:0, 2-16:1, 3-18:1) + H2O -> pmet_r_3267 | lipid particle | - | LDH1 or TGL4 or TGL3 or TGL5 | -
r_3267No1: TAG lipase (1-16:0, 2-16:1, 3-18:1), lipid particle (No1) | 2.2584e-05 prot_P38139 [cytoplasm] + pmet_r_3267 [lipid particle] -> H+ [lipid particle] + oleate [lipid particle] + diglyceride (1-16:0, 2-16:1) [lipid particle] | several | - | LDH1 | -
r_3267No2: TAG lipase (1-16:0, 2-16:1, 3-18:1), lipid particle (No2) | 2.2584e-05 prot_P36165 [cytoplasm] + pmet_r_3267 [lipid particle] -> H+ [lipid particle] + oleate [lipid particle] + diglyceride (1-16:0, 2-16:1) [lipid particle] | several | - | TGL4 | -
r_3267No3: TAG lipase (1-16:0, 2-16:1, 3-18:1), lipid particle (No3) | 2.2584e-05 prot_P40308 [cytoplasm] + pmet_r_3267 [lipid particle] -> H+ [lipid particle] + oleate [lipid particle] + diglyceride (1-16:0, 2-16:1) [lipid particle] | several | - | TGL3 | -
r_3267No4: TAG lipase (1-16:0, 2-16:1, 3-18:1), lipid particle (No4) | 2.2584e-05 prot_Q12043 [cytoplasm] + pmet_r_3267 [lipid particle] -> H+ [lipid particle] + oleate [lipid particle] + diglyceride (1-16:0, 2-16:1) [lipid particle] | several | - | TGL5 | -
arm_r_3268: TAG lipase (1-16:1, 2-16:1, 3-16:0), lipid particle (arm) | triglyceride (1-16:1, 2-16:1, 3-16:0) + H2O -> pmet_r_3268 | lipid particle | - | LDH1 or TGL4 or TGL3 or TGL5 | -
r_3268No1: TAG lipase (1-16:1, 2-16:1, 3-16:0), lipid particle (No1) | 2.2584e-05 prot_P38139 [cytoplasm] + pmet_r_3268 [lipid particle] -> H+ [lipid particle] + palmitate [lipid particle] + diglyceride (1-16:1, 2-16:1) [lipid particle] | several | - | LDH1 | -
r_3268No2: TAG lipase (1-16:1, 2-16:1, 3-16:0), lipid particle (No2) | 2.2584e-05 prot_P36165 [cytoplasm] + pmet_r_3268 [lipid particle] -> H+ [lipid particle] + palmitate [lipid particle] + diglyceride (1-16:1, 2-16:1) [lipid particle] | several | - | TGL4 | -
r_3268No3: TAG lipase (1-16:1, 2-16:1, 3-16:0), lipid particle (No3) | 2.2584e-05 prot_P40308 [cytoplasm] + pmet_r_3268 [lipid particle] -> H+ [lipid particle] + palmitate [lipid particle] + diglyceride (1-16:1, 2-16:1) [lipid particle] | several | - | TGL3 | -
r_3268No4: TAG lipase (1-16:1, 2-16:1, 3-16:0), lipid particle (No4) | 2.2584e-05 prot_Q12043 [cytoplasm] + pmet_r_3268 [lipid particle] -> H+ [lipid particle] + palmitate [lipid particle] + diglyceride (1-16:1, 2-16:1) [lipid particle] | several | - | TGL5 | -
arm_r_3269: TAG lipase (1-16:1, 2-16:1, 3-16:1), lipid particle (arm) | triglyceride (1-16:1, 2-16:1, 3-16:1) + H2O -> pmet_r_3269 | lipid particle | - | LDH1 or TGL4 or TGL3 or TGL5 | -
r_3269No1: TAG lipase (1-16:1, 2-16:1, 3-16:1), lipid particle (No1) | 2.2584e-05 prot_P38139 [cytoplasm] + pmet_r_3269 [lipid particle] -> H+ [lipid particle] + palmitoleate [lipid particle] + diglyceride (1-16:1, 2-16:1) [lipid particle] | several | - | LDH1 | -
r_3269No2: TAG lipase (1-16:1, 2-16:1, 3-16:1), lipid particle (No2) | 2.2584e-05 prot_P36165 [cytoplasm] + pmet_r_3269 [lipid particle] -> H+ [lipid particle] + palmitoleate [lipid particle] + diglyceride (1-16:1, 2-16:1) [lipid particle] | several | - | TGL4 | -
r_3269No3: TAG lipase (1-16:1, 2-16:1, 3-16:1), lipid particle (No3) | 2.2584e-05 prot_P40308 [cytoplasm] + pmet_r_3269 [lipid particle] -> H+ [lipid particle] + palmitoleate [lipid particle] + diglyceride (1-16:1, 2-16:1) [lipid particle] | several | - | TGL3 | -
r_3269No4: TAG lipase (1-16:1, 2-16:1, 3-16:1), lipid particle (No4) | 2.2584e-05 prot_Q12043 [cytoplasm] + pmet_r_3269 [lipid particle] -> H+ [lipid particle] + palmitoleate [lipid particle] + diglyceride (1-16:1, 2-16:1) [lipid particle] | several | - | TGL5 | -
arm_r_3270: TAG lipase (1-16:1, 2-16:1, 3-18:0), lipid particle (arm) | triglyceride (1-16:1, 2-16:1, 3-18:0) + H2O -> pmet_r_3270 | lipid particle | - | LDH1 or TGL4 or TGL3 or TGL5 | -
r_3270No1: TAG lipase (1-16:1, 2-16:1, 3-18:0), lipid particle (No1) | 2.2584e-05 prot_P38139 [cytoplasm] + pmet_r_3270 [lipid particle] -> H+ [lipid particle] + stearate [lipid particle] + diglyceride (1-16:1, 2-16:1) [lipid particle] | several | - | LDH1 | -
r_3270No2: TAG lipase (1-16:1, 2-16:1, 3-18:0), lipid particle (No2) | 2.2584e-05 prot_P36165 [cytoplasm] + pmet_r_3270 [lipid particle] -> H+ [lipid particle] + stearate [lipid particle] + diglyceride (1-16:1, 2-16:1) [lipid particle] | several | - | TGL4 | -
r_3270No3: TAG lipase (1-16:1, 2-16:1, 3-18:0), lipid particle (No3) | 2.2584e-05 prot_P40308 [cytoplasm] + pmet_r_3270 [lipid particle] -> H+ [lipid particle] + stearate [lipid particle] + diglyceride (1-16:1, 2-16:1) [lipid particle] | several | - | TGL3 | -
r_3270No4: TAG lipase (1-16:1, 2-16:1, 3-18:0), lipid particle (No4) | 2.2584e-05 prot_Q12043 [cytoplasm] + pmet_r_3270 [lipid particle] -> H+ [lipid particle] + stearate [lipid particle] + diglyceride (1-16:1, 2-16:1) [lipid particle] | several | - | TGL5 | -
arm_r_3271: TAG lipase (1-16:1, 2-16:1, 3-18:1), lipid particle (arm) | triglyceride (1-16:1, 2-16:1, 3-18:1) + H2O -> pmet_r_3271 | lipid particle | - | LDH1 or TGL4 or TGL3 or TGL5 | -
r_3271No1: TAG lipase (1-16:1, 2-16:1, 3-18:1), lipid particle (No1) | 2.2584e-05 prot_P38139 [cytoplasm] + pmet_r_3271 [lipid particle] -> H+ [lipid particle] + oleate [lipid particle] + diglyceride (1-16:1, 2-16:1) [lipid particle] | several | - | LDH1 | -
r_3271No2: TAG lipase (1-16:1, 2-16:1, 3-18:1), lipid particle (No2) | 2.2584e-05 prot_P36165 [cytoplasm] + pmet_r_3271 [lipid particle] -> H+ [lipid particle] + oleate [lipid particle] + diglyceride (1-16:1, 2-16:1) [lipid particle] | several | - | TGL4 | -
r_3271No3: TAG lipase (1-16:1, 2-16:1, 3-18:1), lipid particle (No3) | 2.2584e-05 prot_P40308 [cytoplasm] + pmet_r_3271 [lipid particle] -> H+ [lipid particle] + oleate [lipid particle] + diglyceride (1-16:1, 2-16:1) [lipid particle] | several | - | TGL3 | -
r_3271No4: TAG lipase (1-16:1, 2-16:1, 3-18:1), lipid particle (No4) | 2.2584e-05 prot_Q12043 [cytoplasm] + pmet_r_3271 [lipid particle] -> H+ [lipid particle] + oleate [lipid particle] + diglyceride (1-16:1, 2-16:1) [lipid particle] | several | - | TGL5 | -
arm_r_3272: TAG lipase (1-18:0, 2-16:1, 3-16:0), lipid particle (arm) | triglyceride (1-18:0, 2-16:1, 3-16:0) + H2O -> pmet_r_3272 | lipid particle | - | LDH1 or TGL4 or TGL3 or TGL5 | -
r_3272No1: TAG lipase (1-18:0, 2-16:1, 3-16:0), lipid particle (No1) | 2.2584e-05 prot_P38139 [cytoplasm] + pmet_r_3272 [lipid particle] -> H+ [lipid particle] + palmitate [lipid particle] + diglyceride (1-18:0, 2-16:1) [lipid particle] | several | - | LDH1 | -
r_3272No2: TAG lipase (1-18:0, 2-16:1, 3-16:0), lipid particle (No2) | 2.2584e-05 prot_P36165 [cytoplasm] + pmet_r_3272 [lipid particle] -> H+ [lipid particle] + palmitate [lipid particle] + diglyceride (1-18:0, 2-16:1) [lipid particle] | several | - | TGL4 | -
r_3272No3: TAG lipase (1-18:0, 2-16:1, 3-16:0), lipid particle (No3) | 2.2584e-05 prot_P40308 [cytoplasm] + pmet_r_3272 [lipid particle] -> H+ [lipid particle] + palmitate [lipid particle] + diglyceride (1-18:0, 2-16:1) [lipid particle] | several | - | TGL3 | -
r_3272No4: TAG lipase (1-18:0, 2-16:1, 3-16:0), lipid particle (No4) | 2.2584e-05 prot_Q12043 [cytoplasm] + pmet_r_3272 [lipid particle] -> H+ [lipid particle] + palmitate [lipid particle] + diglyceride (1-18:0, 2-16:1) [lipid particle] | several | - | TGL5 | -
arm_r_3273: TAG lipase (1-18:0, 2-16:1, 3-16:1), lipid particle (arm) | triglyceride (1-18:0, 2-16:1, 3-16:1) + H2O -> pmet_r_3273 | lipid particle | - | LDH1 or TGL4 or TGL3 or TGL5 | -
r_3273No1: TAG lipase (1-18:0, 2-16:1, 3-16:1), lipid particle (No1) | 2.2584e-05 prot_P38139 [cytoplasm] + pmet_r_3273 [lipid particle] -> H+ [lipid particle] + palmitoleate [lipid particle] + diglyceride (1-18:0, 2-16:1) [lipid particle] | several | - | LDH1 | -
r_3273No2: TAG lipase (1-18:0, 2-16:1, 3-16:1), lipid particle (No2) | 2.2584e-05 prot_P36165 [cytoplasm] + pmet_r_3273 [lipid particle] -> H+ [lipid particle] + palmitoleate [lipid particle] + diglyceride (1-18:0, 2-16:1) [lipid particle] | several | - | TGL4 | -
r_3273No3: TAG lipase (1-18:0, 2-16:1, 3-16:1), lipid particle (No3) | 2.2584e-05 prot_P40308 [cytoplasm] + pmet_r_3273 [lipid particle] -> H+ [lipid particle] + palmitoleate [lipid particle] + diglyceride (1-18:0, 2-16:1) [lipid particle] | several | - | TGL3 | -
r_3273No4: TAG lipase (1-18:0, 2-16:1, 3-16:1), lipid particle (No4) | 2.2584e-05 prot_Q12043 [cytoplasm] + pmet_r_3273 [lipid particle] -> H+ [lipid particle] + palmitoleate [lipid particle] + diglyceride (1-18:0, 2-16:1) [lipid particle] | several | - | TGL5 | -
arm_r_3274: TAG lipase (1-18:0, 2-16:1, 3-18:0), lipid particle (arm) | triglyceride (1-18:0, 2-16:1, 3-18:0) + H2O -> pmet_r_3274 | lipid particle | - | LDH1 or TGL4 or TGL3 or TGL5 | -
r_3274No1: TAG lipase (1-18:0, 2-16:1, 3-18:0), lipid particle (No1) | 2.2584e-05 prot_P38139 [cytoplasm] + pmet_r_3274 [lipid particle] -> H+ [lipid particle] + stearate [lipid particle] + diglyceride (1-18:0, 2-16:1) [lipid particle] | several | - | LDH1 | -
r_3274No2: TAG lipase (1-18:0, 2-16:1, 3-18:0), lipid particle (No2) | 2.2584e-05 prot_P36165 [cytoplasm] + pmet_r_3274 [lipid particle] -> H+ [lipid particle] + stearate [lipid particle] + diglyceride (1-18:0, 2-16:1) [lipid particle] | several | - | TGL4 | -
r_3274No3: TAG lipase (1-18:0, 2-16:1, 3-18:0), lipid particle (No3) | 2.2584e-05 prot_P40308 [cytoplasm] + pmet_r_3274 [lipid particle] -> H+ [lipid particle] + stearate [lipid particle] + diglyceride (1-18:0, 2-16:1) [lipid particle] | several | - | TGL3 | -
r_3274No4: TAG lipase (1-18:0, 2-16:1, 3-18:0), lipid particle (No4) | 2.2584e-05 prot_Q12043 [cytoplasm] + pmet_r_3274 [lipid particle] -> H+ [lipid particle] + stearate [lipid particle] + diglyceride (1-18:0, 2-16:1) [lipid particle] | several | - | TGL5 | -
arm_r_3275: TAG lipase (1-18:0, 2-16:1, 3-18:1), lipid particle (arm) | triglyceride (1-18:0, 2-16:1, 3-18:1) + H2O -> pmet_r_3275 | lipid particle | - | LDH1 or TGL4 or TGL3 or TGL5 | -
r_3275No1: TAG lipase (1-18:0, 2-16:1, 3-18:1), lipid particle (No1) | 2.2584e-05 prot_P38139 [cytoplasm] + pmet_r_3275 [lipid particle] -> H+ [lipid particle] + oleate [lipid particle] + diglyceride (1-18:0, 2-16:1) [lipid particle] | several | - | LDH1 | -
r_3275No2: TAG lipase (1-18:0, 2-16:1, 3-18:1), lipid particle (No2) | 2.2584e-05 prot_P36165 [cytoplasm] + pmet_r_3275 [lipid particle] -> H+ [lipid particle] + oleate [lipid particle] + diglyceride (1-18:0, 2-16:1) [lipid particle] | several | - | TGL4 | -
r_3275No3: TAG lipase (1-18:0, 2-16:1, 3-18:1), lipid particle (No3) | 2.2584e-05 prot_P40308 [cytoplasm] + pmet_r_3275 [lipid particle] -> H+ [lipid particle] + oleate [lipid particle] + diglyceride (1-18:0, 2-16:1) [lipid particle] | several | - | TGL3 | -
r_3275No4: TAG lipase (1-18:0, 2-16:1, 3-18:1), lipid particle (No4) | 2.2584e-05 prot_Q12043 [cytoplasm] + pmet_r_3275 [lipid particle] -> H+ [lipid particle] + oleate [lipid particle] + diglyceride (1-18:0, 2-16:1) [lipid particle] | several | - | TGL5 | -
arm_r_3276: TAG lipase (1-18:1, 2-16:1, 3-16:0), lipid particle (arm) | triglyceride (1-18:1, 2-16:1, 3-16:0) + H2O -> pmet_r_3276 | lipid particle | - | LDH1 or TGL4 or TGL3 or TGL5 | -
r_3276No1: TAG lipase (1-18:1, 2-16:1, 3-16:0), lipid particle (No1) | 2.2584e-05 prot_P38139 [cytoplasm] + pmet_r_3276 [lipid particle] -> H+ [lipid particle] + palmitate [lipid particle] + diglyceride (1-18:1, 2-16:1) [lipid particle] | several | - | LDH1 | -
r_3276No2: TAG lipase (1-18:1, 2-16:1, 3-16:0), lipid particle (No2) | 2.2584e-05 prot_P36165 [cytoplasm] + pmet_r_3276 [lipid particle] -> H+ [lipid particle] + palmitate [lipid particle] + diglyceride (1-18:1, 2-16:1) [lipid particle] | several | - | TGL4 | -
r_3276No3: TAG lipase (1-18:1, 2-16:1, 3-16:0), lipid particle (No3) | 2.2584e-05 prot_P40308 [cytoplasm] + pmet_r_3276 [lipid particle] -> H+ [lipid particle] + palmitate [lipid particle] + diglyceride (1-18:1, 2-16:1) [lipid particle] | several | - | TGL3 | -
r_3276No4: TAG lipase (1-18:1, 2-16:1, 3-16:0), lipid particle (No4) | 2.2584e-05 prot_Q12043 [cytoplasm] + pmet_r_3276 [lipid particle] -> H+ [lipid particle] + palmitate [lipid particle] + diglyceride (1-18:1, 2-16:1) [lipid particle] | several | - | TGL5 | -
arm_r_3277: TAG lipase (1-18:1, 2-16:1, 3-16:1), lipid particle (arm) | triglyceride (1-18:1, 2-16:1, 3-16:1) + H2O -> pmet_r_3277 | lipid particle | - | LDH1 or TGL4 or TGL3 or TGL5 | -
r_3277No1: TAG lipase (1-18:1, 2-16:1, 3-16:1), lipid particle (No1) | 2.2584e-05 prot_P38139 [cytoplasm] + pmet_r_3277 [lipid particle] -> H+ [lipid particle] + palmitoleate [lipid particle] + diglyceride (1-18:1, 2-16:1) [lipid particle] | several | - | LDH1 | -
r_3277No2: TAG lipase (1-18:1, 2-16:1, 3-16:1), lipid particle (No2) | 2.2584e-05 prot_P36165 [cytoplasm] + pmet_r_3277 [lipid particle] -> H+ [lipid particle] + palmitoleate [lipid particle] + diglyceride (1-18:1, 2-16:1) [lipid particle] | several | - | TGL4 | -
r_3277No3: TAG lipase (1-18:1, 2-16:1, 3-16:1), lipid particle (No3) | 2.2584e-05 prot_P40308 [cytoplasm] + pmet_r_3277 [lipid particle] -> H+ [lipid particle] + palmitoleate [lipid particle] + diglyceride (1-18:1, 2-16:1) [lipid particle] | several | - | TGL3 | -
r_3277No4: TAG lipase (1-18:1, 2-16:1, 3-16:1), lipid particle (No4) | 2.2584e-05 prot_Q12043 [cytoplasm] + pmet_r_3277 [lipid particle] -> H+ [lipid particle] + palmitoleate [lipid particle] + diglyceride (1-18:1, 2-16:1) [lipid particle] | several | - | TGL5 | -
arm_r_3278: TAG lipase (1-18:1, 2-16:1, 3-18:0), lipid particle (arm) | triglyceride (1-18:1, 2-16:1, 3-18:0) + H2O -> pmet_r_3278 | lipid particle | - | LDH1 or TGL4 or TGL3 or TGL5 | -
r_3278No1: TAG lipase (1-18:1, 2-16:1, 3-18:0), lipid particle (No1) | 2.2584e-05 prot_P38139 [cytoplasm] + pmet_r_3278 [lipid particle] -> H+ [lipid particle] + stearate [lipid particle] + diglyceride (1-18:1, 2-16:1) [lipid particle] | several | - | LDH1 | -
r_3278No2: TAG lipase (1-18:1, 2-16:1, 3-18:0), lipid particle (No2) | 2.2584e-05 prot_P36165 [cytoplasm] + pmet_r_3278 [lipid particle] -> H+ [lipid particle] + stearate [lipid particle] + diglyceride (1-18:1, 2-16:1) [lipid particle] | several | - | TGL4 | -
r_3278No3: TAG lipase (1-18:1, 2-16:1, 3-18:0), lipid particle (No3) | 2.2584e-05 prot_P40308 [cytoplasm] + pmet_r_3278 [lipid particle] -> H+ [lipid particle] + stearate [lipid particle] + diglyceride (1-18:1, 2-16:1) [lipid particle] | several | - | TGL3 | -
r_3278No4: TAG lipase (1-18:1, 2-16:1, 3-18:0), lipid particle (No4) | 2.2584e-05 prot_Q12043 [cytoplasm] + pmet_r_3278 [lipid particle] -> H+ [lipid particle] + stearate [lipid particle] + diglyceride (1-18:1, 2-16:1) [lipid particle] | several | - | TGL5 | -
arm_r_3279: TAG lipase (1-18:1, 2-16:1, 3-18:1), lipid particle (arm) | triglyceride (1-18:1, 2-16:1, 3-18:1) + H2O -> pmet_r_3279 | lipid particle | - | LDH1 or TGL4 or TGL3 or TGL5 | -
r_3279No1: TAG lipase (1-18:1, 2-16:1, 3-18:1), lipid particle (No1) | 2.2584e-05 prot_P38139 [cytoplasm] + pmet_r_3279 [lipid particle] -> H+ [lipid particle] + oleate [lipid particle] + diglyceride (1-18:1, 2-16:1) [lipid particle] | several | - | LDH1 | -
r_3279No2: TAG lipase (1-18:1, 2-16:1, 3-18:1), lipid particle (No2) | 2.2584e-05 prot_P36165 [cytoplasm] + pmet_r_3279 [lipid particle] -> H+ [lipid particle] + oleate [lipid particle] + diglyceride (1-18:1, 2-16:1) [lipid particle] | several | - | TGL4 | -
r_3279No3: TAG lipase (1-18:1, 2-16:1, 3-18:1), lipid particle (No3) | 2.2584e-05 prot_P40308 [cytoplasm] + pmet_r_3279 [lipid particle] -> H+ [lipid particle] + oleate [lipid particle] + diglyceride (1-18:1, 2-16:1) [lipid particle] | several | - | TGL3 | -
r_3279No4: TAG lipase (1-18:1, 2-16:1, 3-18:1), lipid particle (No4) | 2.2584e-05 prot_Q12043 [cytoplasm] + pmet_r_3279 [lipid particle] -> H+ [lipid particle] + oleate [lipid particle] + diglyceride (1-18:1, 2-16:1) [lipid particle] | several | - | TGL5 | -
arm_r_3280: TAG lipase (1-16:0, 2-18:1, 3-16:0), lipid particle (arm) | triglyceride (1-16:0, 2-18:1, 3-16:0) + H2O -> pmet_r_3280 | lipid particle | - | LDH1 or TGL4 or TGL3 or TGL5 | -
r_3280No1: TAG lipase (1-16:0, 2-18:1, 3-16:0), lipid particle (No1) | 2.2584e-05 prot_P38139 [cytoplasm] + pmet_r_3280 [lipid particle] -> H+ [lipid particle] + palmitate [lipid particle] + diglyceride (1-16:0, 2-18:1) [lipid particle] | several | - | LDH1 | -
r_3280No2: TAG lipase (1-16:0, 2-18:1, 3-16:0), lipid particle (No2) | 2.2584e-05 prot_P36165 [cytoplasm] + pmet_r_3280 [lipid particle] -> H+ [lipid particle] + palmitate [lipid particle] + diglyceride (1-16:0, 2-18:1) [lipid particle] | several | - | TGL4 | -
r_3280No3: TAG lipase (1-16:0, 2-18:1, 3-16:0), lipid particle (No3) | 2.2584e-05 prot_P40308 [cytoplasm] + pmet_r_3280 [lipid particle] -> H+ [lipid particle] + palmitate [lipid particle] + diglyceride (1-16:0, 2-18:1) [lipid particle] | several | - | TGL3 | -
r_3280No4: TAG lipase (1-16:0, 2-18:1, 3-16:0), lipid particle (No4) | 2.2584e-05 prot_Q12043 [cytoplasm] + pmet_r_3280 [lipid particle] -> H+ [lipid particle] + palmitate [lipid particle] + diglyceride (1-16:0, 2-18:1) [lipid particle] | several | - | TGL5 | -
arm_r_3281: TAG lipase (1-16:0, 2-18:1, 3-16:1), lipid particle (arm) | triglyceride (1-16:0, 2-18:1, 3-16:1) + H2O -> pmet_r_3281 | lipid particle | - | LDH1 or TGL4 or TGL3 or TGL5 | -
r_3281No1: TAG lipase (1-16:0, 2-18:1, 3-16:1), lipid particle (No1) | 2.2584e-05 prot_P38139 [cytoplasm] + pmet_r_3281 [lipid particle] -> H+ [lipid particle] + palmitoleate [lipid particle] + diglyceride (1-16:0, 2-18:1) [lipid particle] | several | - | LDH1 | -
r_3281No2: TAG lipase (1-16:0, 2-18:1, 3-16:1), lipid particle (No2) | 2.2584e-05 prot_P36165 [cytoplasm] + pmet_r_3281 [lipid particle] -> H+ [lipid particle] + palmitoleate [lipid particle] + diglyceride (1-16:0, 2-18:1) [lipid particle] | several | - | TGL4 | -
r_3281No3: TAG lipase (1-16:0, 2-18:1, 3-16:1), lipid particle (No3) | 2.2584e-05 prot_P40308 [cytoplasm] + pmet_r_3281 [lipid particle] -> H+ [lipid particle] + palmitoleate [lipid particle] + diglyceride (1-16:0, 2-18:1) [lipid particle] | several | - | TGL3 | -
r_3281No4: TAG lipase (1-16:0, 2-18:1, 3-16:1), lipid particle (No4) | 2.2584e-05 prot_Q12043 [cytoplasm] + pmet_r_3281 [lipid particle] -> H+ [lipid particle] + palmitoleate [lipid particle] + diglyceride (1-16:0, 2-18:1) [lipid particle] | several | - | TGL5 | -
arm_r_3282: TAG lipase (1-16:0, 2-18:1, 3-18:0), lipid particle (arm) | triglyceride (1-16:0, 2-18:1, 3-18:0) + H2O -> pmet_r_3282 | lipid particle | - | LDH1 or TGL4 or TGL3 or TGL5 | -
r_3282No1: TAG lipase (1-16:0, 2-18:1, 3-18:0), lipid particle (No1) | 2.2584e-05 prot_P38139 [cytoplasm] + pmet_r_3282 [lipid particle] -> H+ [lipid particle] + stearate [lipid particle] + diglyceride (1-16:0, 2-18:1) [lipid particle] | several | - | LDH1 | -
r_3282No2: TAG lipase (1-16:0, 2-18:1, 3-18:0), lipid particle (No2) | 2.2584e-05 prot_P36165 [cytoplasm] + pmet_r_3282 [lipid particle] -> H+ [lipid particle] + stearate [lipid particle] + diglyceride (1-16:0, 2-18:1) [lipid particle] | several | - | TGL4 | -
r_3282No3: TAG lipase (1-16:0, 2-18:1, 3-18:0), lipid particle (No3) | 2.2584e-05 prot_P40308 [cytoplasm] + pmet_r_3282 [lipid particle] -> H+ [lipid particle] + stearate [lipid particle] + diglyceride (1-16:0, 2-18:1) [lipid particle] | several | - | TGL3 | -
r_3282No4: TAG lipase (1-16:0, 2-18:1, 3-18:0), lipid particle (No4) | 2.2584e-05 prot_Q12043 [cytoplasm] + pmet_r_3282 [lipid particle] -> H+ [lipid particle] + stearate [lipid particle] + diglyceride (1-16:0, 2-18:1) [lipid particle] | several | - | TGL5 | -
arm_r_3283: TAG lipase (1-16:0, 2-18:1, 3-18:1), lipid particle (arm) | triglyceride (1-16:0, 2-18:1, 3-18:1) + H2O -> pmet_r_3283 | lipid particle | - | LDH1 or TGL4 or TGL3 or TGL5 | -
r_3283No1: TAG lipase (1-16:0, 2-18:1, 3-18:1), lipid particle (No1) | 2.2584e-05 prot_P38139 [cytoplasm] + pmet_r_3283 [lipid particle] -> H+ [lipid particle] + oleate [lipid particle] + diglyceride (1-16:0, 2-18:1) [lipid particle] | several | - | LDH1 | -
r_3283No2: TAG lipase (1-16:0, 2-18:1, 3-18:1), lipid particle (No2) | 2.2584e-05 prot_P36165 [cytoplasm] + pmet_r_3283 [lipid particle] -> H+ [lipid particle] + oleate [lipid particle] + diglyceride (1-16:0, 2-18:1) [lipid particle] | several | - | TGL4 | -
r_3283No3: TAG lipase (1-16:0, 2-18:1, 3-18:1), lipid particle (No3) | 2.2584e-05 prot_P40308 [cytoplasm] + pmet_r_3283 [lipid particle] -> H+ [lipid particle] + oleate [lipid particle] + diglyceride (1-16:0, 2-18:1) [lipid particle] | several | - | TGL3 | -
r_3283No4: TAG lipase (1-16:0, 2-18:1, 3-18:1), lipid particle (No4) | 2.2584e-05 prot_Q12043 [cytoplasm] + pmet_r_3283 [lipid particle] -> H+ [lipid particle] + oleate [lipid particle] + diglyceride (1-16:0, 2-18:1) [lipid particle] | several | - | TGL5 | -
arm_r_3284: TAG lipase (1-16:1, 2-18:1, 3-16:0), lipid particle (arm) | triglyceride (1-16:1, 2-18:1, 3-16:0) + H2O -> pmet_r_3284 | lipid particle | - | LDH1 or TGL4 or TGL3 or TGL5 | -
r_3284No1: TAG lipase (1-16:1, 2-18:1, 3-16:0), lipid particle (No1) | 2.2584e-05 prot_P38139 [cytoplasm] + pmet_r_3284 [lipid particle] -> H+ [lipid particle] + palmitate [lipid particle] + diglyceride (1-16:1, 2-18:1) [lipid particle] | several | - | LDH1 | -
r_3284No2: TAG lipase (1-16:1, 2-18:1, 3-16:0), lipid particle (No2) | 2.2584e-05 prot_P36165 [cytoplasm] + pmet_r_3284 [lipid particle] -> H+ [lipid particle] + palmitate [lipid particle] + diglyceride (1-16:1, 2-18:1) [lipid particle] | several | - | TGL4 | -
r_3284No3: TAG lipase (1-16:1, 2-18:1, 3-16:0), lipid particle (No3) | 2.2584e-05 prot_P40308 [cytoplasm] + pmet_r_3284 [lipid particle] -> H+ [lipid particle] + palmitate [lipid particle] + diglyceride (1-16:1, 2-18:1) [lipid particle] | several | - | TGL3 | -
r_3284No4: TAG lipase (1-16:1, 2-18:1, 3-16:0), lipid particle (No4) | 2.2584e-05 prot_Q12043 [cytoplasm] + pmet_r_3284 [lipid particle] -> H+ [lipid particle] + palmitate [lipid particle] + diglyceride (1-16:1, 2-18:1) [lipid particle] | several | - | TGL5 | -
arm_r_3285: TAG lipase (1-16:1, 2-18:1, 3-16:1), lipid particle (arm) | triglyceride (1-16:1, 2-18:1, 3-16:1) + H2O -> pmet_r_3285 | lipid particle | - | LDH1 or TGL4 or TGL3 or TGL5 | -
r_3285No1: TAG lipase (1-16:1, 2-18:1, 3-16:1), lipid particle (No1) | 2.2584e-05 prot_P38139 [cytoplasm] + pmet_r_3285 [lipid particle] -> H+ [lipid particle] + palmitoleate [lipid particle] + diglyceride (1-16:1, 2-18:1) [lipid particle] | several | - | LDH1 | -
r_3285No2: TAG lipase (1-16:1, 2-18:1, 3-16:1), lipid particle (No2) | 2.2584e-05 prot_P36165 [cytoplasm] + pmet_r_3285 [lipid particle] -> H+ [lipid particle] + palmitoleate [lipid particle] + diglyceride (1-16:1, 2-18:1) [lipid particle] | several | - | TGL4 | -
r_3285No3: TAG lipase (1-16:1, 2-18:1, 3-16:1), lipid particle (No3) | 2.2584e-05 prot_P40308 [cytoplasm] + pmet_r_3285 [lipid particle] -> H+ [lipid particle] + palmitoleate [lipid particle] + diglyceride (1-16:1, 2-18:1) [lipid particle] | several | - | TGL3 | -
r_3285No4: TAG lipase (1-16:1, 2-18:1, 3-16:1), lipid particle (No4) | 2.2584e-05 prot_Q12043 [cytoplasm] + pmet_r_3285 [lipid particle] -> H+ [lipid particle] + palmitoleate [lipid particle] + diglyceride (1-16:1, 2-18:1) [lipid particle] | several | - | TGL5 | -
arm_r_3286: TAG lipase (1-16:1, 2-18:1, 3-18:0), lipid particle (arm) | triglyceride (1-16:1, 2-18:1, 3-18:0) + H2O -> pmet_r_3286 | lipid particle | - | LDH1 or TGL4 or TGL3 or TGL5 | -
r_3286No1: TAG lipase (1-16:1, 2-18:1, 3-18:0), lipid particle (No1) | 2.2584e-05 prot_P38139 [cytoplasm] + pmet_r_3286 [lipid particle] -> H+ [lipid particle] + stearate [lipid particle] + diglyceride (1-16:1, 2-18:1) [lipid particle] | several | - | LDH1 | -
r_3286No2: TAG lipase (1-16:1, 2-18:1, 3-18:0), lipid particle (No2) | 2.2584e-05 prot_P36165 [cytoplasm] + pmet_r_3286 [lipid particle] -> H+ [lipid particle] + stearate [lipid particle] + diglyceride (1-16:1, 2-18:1) [lipid particle] | several | - | TGL4 | -
r_3286No3: TAG lipase (1-16:1, 2-18:1, 3-18:0), lipid particle (No3) | 2.2584e-05 prot_P40308 [cytoplasm] + pmet_r_3286 [lipid particle] -> H+ [lipid particle] + stearate [lipid particle] + diglyceride (1-16:1, 2-18:1) [lipid particle] | several | - | TGL3 | -
r_3286No4: TAG lipase (1-16:1, 2-18:1, 3-18:0), lipid particle (No4) | 2.2584e-05 prot_Q12043 [cytoplasm] + pmet_r_3286 [lipid particle] -> H+ [lipid particle] + stearate [lipid particle] + diglyceride (1-16:1, 2-18:1) [lipid particle] | several | - | TGL5 | -
arm_r_3287: TAG lipase (1-16:1, 2-18:1, 3-18:1), lipid particle (arm) | triglyceride (1-16:1, 2-18:1, 3-18:1) + H2O -> pmet_r_3287 | lipid particle | - | LDH1 or TGL4 or TGL3 or TGL5 | -
r_3287No1: TAG lipase (1-16:1, 2-18:1, 3-18:1), lipid particle (No1) | 2.2584e-05 prot_P38139 [cytoplasm] + pmet_r_3287 [lipid particle] -> H+ [lipid particle] + oleate [lipid particle] + diglyceride (1-16:1, 2-18:1) [lipid particle] | several | - | LDH1 | -